GDP-alpha-D-mannose biosynthesis in Citrobacter telavivensis

Class: Nucleotide-sugar biosynthesis. Proteins placed by automatic annotation (unreviewed entries).

Sub-pathway: GDP-alpha-D-mannose from alpha-D-mannose 1-phosphate (GTP route)
Step 1 of 1: mannose-1-phosphate guanylyltransferase (EC 2.7.7.13). Genes: cpsB (GBB84_24090, A0A6L5EES1), GBB84_24010 (A0A6L5EF14)
  alpha-D-mannose 1-phosphate + GTP + H(+) = GDP-alpha-D-mannose + diphosphate [RHEA:15229]
